# RNA processing > RNA modification > mRNA methylation > N6-methylated AMP degradation > N6-methylated-AMP deaminase (MAPDA/ADAL)

Organism: Brassica rapa
Source: MapMan bin assignment (PLAZA 5.0)

Genes assigned to this bin (1):
- BraA09t38171Z

Identifier: 16.5.8.4.1
Parent bin: RNA processing > RNA modification > mRNA methylation > N6-methylated AMP degradation
